Rhodococcus opacus G13
======================

Carbohydrate-active enzymes of this genome, by CAZy family (locus or protein name [GenBank protein]).
Taxonomy ID: 37919
Lineage: cellular organisms; Bacteria; Bacillati; Actinomycetota; Actinomycetes; Mycobacteriales; Nocardiaceae; Rhodococcus
Glycoside Hydrolases (GH) in 44 proteins; GlycosylTransferases (GT) in 66 proteins; Polysaccharide Lyases (PL) in 1 proteins; Carbohydrate Esterases (CE) in 8 proteins; Carbohydrate-Binding Modules (CBM) in 3 proteins

GH1 (1): ONE62_24735 [UZG53290.1]
GH3 (1): ONE62_07835 [UZG57203.1]
GH13 (6): ONE62_24860 (TreY) [UZG53315.1]; ONE62_26510 [UZG53620.1]; ONE62_26795 [UZG53669.1]; ONE62_03075 [UZG56321.1]; ONE62_04610 (TreS) [UZG56605.1]; ONE62_12290 (TreS) [UZG58030.1]
GH15 (3): ONE62_25930 [UZG53513.1]; ONE62_04125 (OtsB) [UZG56516.1]; ONE62_05500 [UZG56774.1]
GH23 (1): ONE62_40410 [UZG59985.1]
GH25 (1): ONE62_37390 [UZG55615.1]
GH33 (1): ONE62_04920 [UZG56664.1]
GH36 (1): ONE62_09390 [UZG57488.1]
GH42 (1): ONE62_09370 [UZG57484.1]
GH43 (2): ONE62_08920 [UZG57400.1]; ONE62_28175 [UZG59503.1]
GH57 (1): ONE62_14530 [UZG58450.1]
GH63 (1): ONE62_37420 [UZG55621.1]
GH65 (2): ONE62_08845 [UZG57385.1]; ONE62_18850 (OtsB) (fragment) [UZG59219.1]
GH76 (1): ONE62_09600 [UZG57526.1]
GH77 (1): ONE62_06030 (MalQ) [UZG56869.1]
GH178 (1): ONE62_05165 [UZG56711.1]
GH183 (5): ONE62_27540 [UZG53809.1]; ONE62_24575 [UZG53258.1]; ONE62_31715 [UZG54590.1]; ONE62_38005 [UZG59588.1]; ONE62_07880 [UZG57211.1]
GHnc (11): ONE62_22015 [UZG52815.1]; ONE62_20080 [UZG52485.1]; ONE62_10310 [UZG57659.1]; ONE62_14190 [UZG58391.1]; ONE62_11110 [UZG57808.1]; ONE62_06665 [UZG56985.1]; ONE62_11875 [UZG57951.1]; ONE62_14195 [UZG58392.1]; ONE62_11880 [UZG57952.1]; ONE62_10725 [UZG57739.1]; ONE62_11485 [UZG57878.1]
GT1 (4): ONE62_06040 [UZG56871.1]; ONE62_15730 [UZG58665.1]; ONE62_37365 [UZG55612.1]; ONE62_17230 (fragment) [UZG58928.1]
GT2 (15): ONE62_25095 [UZG53359.1]; ONE62_23720 [UZG53101.1]; ONE62_19510 [UZG52397.1]; ONE62_08795 [UZG57376.1]; ONE62_12485 (MftF) [UZG58069.1]; ONE62_09070 [UZG57427.1]; ONE62_02165 [UZG56156.1]; ONE62_13770 [UZG58314.1]; ONE62_02195 [UZG56161.1]; ONE62_02160 [UZG56155.1]; ONE62_01945 [UZG56114.1]; ONE62_05600 [UZG56792.1]; ONE62_02985 [UZG56304.1]; ONE62_02905 [UZG56290.1]; ONE62_10615 [UZG57718.1]
GT4 (19): ONE62_19240 [UZG52347.1]; ONE62_29460 [UZG54162.1]; ONE62_30045 [UZG54275.1]; ONE62_25185 [UZG53375.1]; ONE62_29855 (MshA) [UZG54238.1]; ONE62_35820 [UZG55338.1]; ONE62_10585 (fragment) [UZG57712.1]; ONE62_08825 [UZG57381.1]; ONE62_01935 [UZG56112.1]; ONE62_09050 [UZG57424.1]; ONE62_10595 [UZG57714.1]; ONE62_14525 [UZG58449.1]; ONE62_09075 (fragment) [UZG59304.1]; ONE62_09060 (fragment) [UZG59303.1]; ONE62_05155 [UZG56709.1]; ONE62_11835 (GlgA) [UZG57944.1]; ONE62_16340 [UZG58771.1]; ONE62_07790 [UZG59291.1]; ONE62_08785 [UZG57374.1]
GT4+GT4 (1): ONE62_10590 [UZG57713.1]
GT20 (2): ONE62_19230 [UZG52345.1]; ONE62_05420 [UZG56759.1]
GT28 (1): ONE62_25015 (MurG) [UZG53344.1]
GT35 (1): ONE62_26790 (GlgP) [UZG53668.1]
GT39 (1): ONE62_10265 [UZG59313.1]
GT51 (4): ONE62_03260 [UZG59248.1]; ONE62_36935 [UZG55531.1]; ONE62_17805 [UZG59406.1]; ONE62_36895 [UZG59579.1]
GT53 (3): ONE62_28365 [UZG59505.1]; ONE62_02020 [UZG56129.1]; ONE62_02015 [UZG56128.1]
GT81 (1): ONE62_11810 [UZG59330.1]
GT83 (2): ONE62_27705 [UZG53838.1]; ONE62_02170 [UZG56157.1]
GT85 (1): ONE62_02050 [UZG56134.1]
GT87 (3): ONE62_25145 [UZG53368.1]; ONE62_05110 [UZG56700.1]; ONE62_11510 [UZG57883.1]
GT89 (1): ONE62_01960 [UZG56117.1]
GT119 (3): ONE62_20330 [UZG52531.1]; ONE62_25020 (FtsW) [UZG53345.1]; ONE62_00165 [UZG55782.1]
GTnc (4): ONE62_19440 [UZG52383.1]; ONE62_19245 [UZG52348.1]; ONE62_19250 [UZG52349.1]; ONE62_09085 [UZG57429.1]
PL12 (1): ONE62_10605 [UZG57716.1]
CE1 (4): ONE62_01970 [UZG56119.1]; ONE62_01965 [UZG56118.1]; ONE62_06650 [UZG56982.1]; ONE62_01975 [UZG56120.1]
CE4 (1): ONE62_04285 (PuuE) [UZG56545.1]
CE9 (1): ONE62_27320 [UZG53767.1]
CE14 (2): ONE62_11125 (McA) [UZG59323.1]; ONE62_11540 (MshB) [UZG57888.1]
CBM48+GH13 (3): ONE62_24885 (TreZ) [UZG53320.1]; ONE62_24855 (GlgX) [UZG53314.1]; ONE62_26800 (GlgB) [UZG53670.1]